[Clostridium] innocuum CE91-St51

Carbohydrate-active enzymes of this genome, by CAZy family (locus or protein name [GenBank protein]).
Taxonomy ID: 1522
Lineage: cellular organisms; Bacteria; Bacillati; Bacillota; Clostridia; Eubacteriales; Clostridiaceae; Clostridium; [Clostridium] innocuum
Glycoside Hydrolases (GH) in 61 proteins; GlycosylTransferases (GT) in 27 proteins; Carbohydrate Esterases (CE) in 7 proteins; Carbohydrate-Binding Modules (CBM) in 3 proteins

GH1 (29): CE91St51_37860 [BDF01749.1]; CE91St51_02080 [BDE98170.1]; CE91St51_22500 (Bgla_5) [BDF00213.1]; CE91St51_02300 [BDE98192.1]; CE91St51_45850 (GmuD) [BDF02548.1]; CE91St51_07350 (BglH) [BDE98697.1]; CE91St51_42250 (fragment) [BDF02188.1]; CE91St51_08360 [BDE98798.1]; CE91St51_39280 (fragment) [BDF01891.1]; CE91St51_01570 (Bgla_1) [BDE98119.1]; CE91St51_04660 (Bgla_3) [BDE98428.1]; CE91St51_47940 [BDF02757.1]; CE91St51_21710 (ArB) [BDF00134.1]; CE91St51_47950 (Bgla_2) [BDF02758.1]; CE91St51_39380 (Bgla_7) [BDF01901.1]; CE91St51_42240 (fragment) [BDF02187.1]; CE91St51_08970 [BDE98859.1]; CE91St51_47570 (fragment) [BDF02720.1]; CE91St51_33640 (Bgla_1) [BDF01327.1]; CE91St51_11050 [BDE99067.1]; CE91St51_49150 (fragment) [BDF02878.1]; CE91St51_02130 (Bgla_2) [BDE98175.1]; CE91St51_04640 [BDE98426.1]; CE91St51_42230 (Bgla_8) [BDF02186.1]; CE91St51_47560 (Bgla_9) (fragment) [BDF02719.1]; CE91St51_49620 (Bgla_10) [BDF02925.1]; CE91St51_49160 (fragment) [BDF02879.1]; CE91St51_28930 (Bgla_6) [BDF00856.1]; CE91St51_11230 (Bgla_4) [BDE99085.1]
GH3 (1): CE91St51_44980 (fragment) [BDF02461.1]
GH4 (3): CE91St51_19050 (CelF) [BDE99867.1]; CE91St51_03890 (Glva1) [BDE98351.1]; CE91St51_36340 [BDF01597.1]
GH13 (3): CE91St51_04280 [BDE98390.1]; CE91St51_01820 (TreA) [BDE98144.1]; CE91St51_32910 [BDF01254.1]
GH23 (7): CE91St51_16470 [BDE99609.1]; CE91St51_34150 [BDF01378.1]; CE91St51_15790 [BDE99541.1]; CE91St51_48930 [BDF02856.1]; CE91St51_17260 [BDE99688.1]; CE91St51_10070 [BDE98969.1]; CE91St51_34480 [BDF01411.1]
GH25 (2): CE91St51_30220 [BDF00985.1]; CE91St51_43740 [BDF02337.1]
GH32 (1): CE91St51_37750 (SacA) [BDF01738.1]
GH38 (2): CE91St51_45870 [BDF02550.1]; CE91St51_00400 [BDE98002.1]
GH43 (1): CE91St51_03650 [BDE98327.1]
GH73 (3): CE91St51_36860 [BDF01649.1]; CE91St51_47140 [BDF02677.1]; CE91St51_18890 [BDE99851.1]
GH77 (1): CE91St51_16990 (MalA) [BDE99661.1]
GH112 (2): CE91St51_13580 (Lnbp_1) [BDE99320.1]; CE91St51_37110 (Lnbp_2) [BDF01674.1]
GH170 (2): CE91St51_04410 [BDE98403.1]; CE91St51_38640 [BDF01827.1]
GH190 (1): CE91St51_40200 [BDF01983.1]
GT2 (7): CE91St51_43350 [BDF02298.1]; CE91St51_05310 [BDE98493.1]; CE91St51_44670 [BDF02430.1]; CE91St51_43370 [BDF02300.1]; CE91St51_43290 (GtrB) [BDF02292.1]; CE91St51_01710 [BDE98133.1]; CE91St51_44620 [BDF02425.1]
GT4 (5): CE91St51_30440 [BDF01007.1]; CE91St51_44590 [BDF02422.1]; CE91St51_44490 [BDF02412.1]; CE91St51_30420 [BDF01005.1]; CE91St51_44500 [BDF02413.1]
GT5 (1): CE91St51_06470 (GlgA) [BDE98609.1]
GT28 (1): CE91St51_29260 (MurG) [BDF00889.1]
GT35 (2): CE91St51_43270 [BDF02290.1]; CE91St51_16980 (MalP) [BDE99660.1]
GT51 (4): CE91St51_27090 [BDF00672.1]; CE91St51_23510 [BDF00314.1]; CE91St51_23530 (Pbp1A) [BDF00316.1]; CE91St51_03430 [BDE98305.1]
GT119 (3): CE91St51_29270 [BDF00890.1]; CE91St51_00150 (Ftsw_1) [BDE97977.1]; CE91St51_22890 (Ftsw_2) [BDF00252.1]
GT121 (1): CE91St51_46260 [BDF02589.1]
GTnc (3): CE91St51_44780 [BDF02441.1]; CE91St51_39790 [BDF01942.1]; CE91St51_44440 [BDF02407.1]
CE4 (4): CE91St51_36710 (Pdac_3) [BDF01634.1]; CE91St51_30820 (Pdac_1) [BDF01045.1]; CE91St51_30530 [BDF01016.1]; CE91St51_36480 (Pdac_2) [BDF01611.1]
CE9 (3): CE91St51_15300 (Nagα-2) [BDE99492.1]; CE91St51_03400 [BDE98302.1]; CE91St51_36370 [BDF01600.1]
CBM48+GH13 (1): CE91St51_43250 (AmyX) [BDF02288.1]
CBM66+GH32+CBM66 (1): CE91St51_38600 [BDF01823.1]
CBMnc+GH13 (1): CE91St51_43440 (GlgB) [BDF02307.1]